A KEGG organism pathway
Organism: Novosphingobium capsulatum (Prokaryotes > Bacteria > Alphaproteobacteria > Novosphingobium)
Genes are placed on KEGG's reference pathway by orthology. The organism may not use every step.
Only part of this genome's gene assignments is listed here.

Reactions:
  Acetyl-CoA => Malonyl-CoA. ATP + Acetyl-CoA + HCO3- <=> ADP + Orthophosphate + Malonyl-CoA (R00742, EC 6.4.1.2). Catalysed by acetyl-CoA carboxylase, biotin carboxylase subunit: U0041_06310; acetyl-CoA carboxylase carboxyl transferase subunit beta: accD (U0041_15275).
  (S)-Methylmalonyl-CoA => (R)-Methylmalonyl-CoA. (R)-Methylmalonyl-CoA <=> (S)-Methylmalonyl-CoA (R02765, EC 5.1.99.1). Catalysed by methylmalonyl-CoA/ethylmalonyl-CoA epimerase: mce (U0041_00805).
  (R)-Methylmalonyl-CoA <=> Succinyl-CoA (R00833, EC 5.4.99.2). Catalysed by methylmalonyl-CoA mutase: scpA (U0041_00810).
  Succinate <=> Fumarate. Quinone + Succinate <=> Hydroquinone + Fumarate (R02164, EC 1.3.5.1). Catalysed by succinate dehydrogenase flavoprotein subunit: sdhA (U0041_12780); succinate dehydrogenase cytochrome b subunit: sdhC (U0041_12790); succinate dehydrogenase membrane anchor subunit: sdhD (U0041_12785).
  Fumarate <=> (S)-Malate. (S)-Malate <=> Fumarate + H2O (R01082, EC 4.2.1.2). Catalysed by fumarate hydratase, class II: fumC (U0041_04750).
  Pyruvate => Phosphoenolpyruvate. ATP + Pyruvate + Orthophosphate <=> AMP + Phosphoenolpyruvate + Diphosphate (R00206, EC 2.7.9.1). Catalysed by pyruvate, orthophosphate dikinase: ppdK (U0041_13855).
  Oxaloacetate => (S)-Malate. (S)-Malate + NAD+ <=> Oxaloacetate + NADH + H+ (R00342, EC 1.1.1.37). Catalysed by malate dehydrogenase: mdh (U0041_07265).
  Succinate => Succinyl-CoA. ATP + Succinate + CoA <=> ADP + Orthophosphate + Succinyl-CoA (R00405, EC 6.2.1.5). Catalysed by succinyl-CoA synthetase alpha subunit: sucD (U0041_03095); succinyl-CoA synthetase beta subunit: sucC (U0041_03100).
  Isocitrate => cis-Aconitate. Isocitrate <=> cis-Aconitate + H2O (R01900, EC 4.2.1.3). Catalysed by aconitate hydratase A / 2-methylisocitrate dehydratase: acnA (U0041_18435).
  cis-Aconitate => Citrate. Citrate <=> cis-Aconitate + H2O (R01325, EC 4.2.1.3). Catalysed by aconitate hydratase A / 2-methylisocitrate dehydratase: acnA.
  10-Formyltetrahydrofolate => 5,10-Methenyltetrahydrofolate. 5,10-Methenyltetrahydrofolate + H2O <=> 10-Formyltetrahydrofolate + H+ (R01655, EC 3.5.4.9). Catalysed by methylenetetrahydrofolate dehydrogenase (NADP+) / methenyltetrahydrofolate cyclohydrolase: folD (U0041_02600), folD (U0041_11915).
  5,10-Methenyltetrahydrofolate => 5,10-Methylenetetrahydrofolate. 5,10-Methylenetetrahydrofolate + NADP+ <=> 5,10-Methenyltetrahydrofolate + NADPH (R01220, EC 1.5.1.5). Catalysed by methylenetetrahydrofolate dehydrogenase (NADP+) / methenyltetrahydrofolate cyclohydrolase: folD.
  Acetyl phosphate <=> Acetate. ATP + Acetate <=> ADP + Acetyl phosphate (R00315, EC 2.7.2.1). Catalysed by acetate kinase: U0041_21695.
  Acetate => Acetyl-CoA. ATP + Acetate + CoA <=> AMP + Diphosphate + Acetyl-CoA (R00235, EC 6.2.1.1). Catalysed by acetyl-CoA synthetase: acs (U0041_05795).

This pathway is Carbon fixation pathways in prokaryotes - Novosphingobium capsulatum.
KEGG pathway ncp00720
Class: Metabolism > Energy metabolism

Modules complete in this genome:
  Phosphate acetyltransferase-acetate kinase pathway, acetyl-CoA => acetate (M00579)
